Glycine, serine and threonine metabolism - Chryseobacterium cucumeris
KEGG pathway ccuc00260
Organism: Chryseobacterium cucumeris (Prokaryotes > Bacteria > Bacteroidota > Chryseobacterium)
The steps and any description are KEGG's general ones. This genome's genes are matched to them by orthology.
Only part of this genome's gene assignments is listed here.
Class: Metabolism > Amino acid metabolism

Serine is derived from 3-phospho-D-glycerate, an intermediate of glycolysis, and glycine is derived from serine. Threonine is an essential amino acid, which animals cannot synthesize. In bacteria and plants, threonine is derived from aspartate.

Glycine cleavage system (module M00621, complete in this genome)
Step 1: Glycine + Lipoylprotein <=> [Protein]-S8-aminomethyldihydrolipoyllysine + CO2 (R03425, EC 1.4.4.2). Catalysed by glycine cleavage system P protein (glycine dehydrogenase): gcvP (JNG87_11700).
Step 2: [Protein]-S8-aminomethyldihydrolipoyllysine + Tetrahydrofolate <=> Dihydrolipoylprotein + 5,10-Methylenetetrahydrofolate + Ammonia (R04125, EC 2.1.2.10). Catalysed by glycine cleavage system T protein (aminomethyltransferase): gcvT (JNG87_10550).
Step 3: Dihydrolipoylprotein => Lipoylprotein. Dihydrolipoylprotein + NAD+ <=> Lipoylprotein + NADH + H+ (R03815, EC 1.8.1.4). Catalysed by dihydrolipoyl dehydrogenase: lpdA (JNG87_10265), lpdA (JNG87_12995), lpdA (JNG87_15155).
Step 4: From the substrate of step 2: Glycine + Tetrahydrofolate => Ammonia + 5,10-Methylenetetrahydrofolate. Glycine + Tetrahydrofolate + NAD+ <=> 5,10-Methylenetetrahydrofolate + Ammonia + CO2 + NADH + H+ (R01221, EC 1.4.1.27). Catalysed by glycine cleavage system P protein (glycine dehydrogenase): gcvP; dihydrolipoyl dehydrogenase: lpdA; glycine cleavage system T protein (aminomethyltransferase): gcvT; glycine cleavage system H protein: gcvH (JNG87_19575).

Threonine biosynthesis, aspartate => homoserine => threonine (module M00018, partly present)
Step 1: L-Aspartate => 4-Phospho-L-aspartate. Reaction R00480.
Step 2: 4-Phospho-L-aspartate => L-Aspartate 4-semialdehyde. L-Aspartate 4-semialdehyde + Orthophosphate + NADP+ <=> 4-Phospho-L-aspartate + NADPH + H+ (R02291, EC 1.2.1.11). Catalysed by aspartate-semialdehyde dehydrogenase: JNG87_03580.
Step 3: L-Aspartate 4-semialdehyde <=> L-Homoserine. Reaction R01773 or R01775.
Step 4: L-Homoserine => O-Phospho-L-homoserine. ATP + L-Homoserine <=> ADP + O-Phospho-L-homoserine (R01771, EC 2.7.1.39). Catalysed by homoserine kinase: JNG87_01320.
Step 5: O-Phospho-L-homoserine => L-Threonine. O-Phospho-L-homoserine + H2O <=> L-Threonine + Orthophosphate (R01466, EC 4.2.3.1). Catalysed by threonine synthase: thrC (JNG87_01325).

Serine biosynthesis, glycerate-3P => serine (module M00020, partly present)
Step 1: 3-Phospho-D-glycerate <=> 3-Phosphonooxypyruvate. 3-Phospho-D-glycerate + NAD+ <=> 3-Phosphonooxypyruvate + NADH + H+ (R01513, EC 1.1.1.95). Catalysed by D-3-phosphoglycerate dehydrogenase / 2-oxoglutarate reductase: JNG87_17375.
Step 2: 3-Phosphonooxypyruvate <=> O-Phospho-L-serine. O-Phospho-L-serine + 2-Oxoglutarate <=> 3-Phosphonooxypyruvate + L-Glutamate (R04173, EC 2.6.1.52). Catalysed by phosphoserine aminotransferase: serC (JNG87_06805).
Step 3: O-Phospho-L-serine => L-Serine. Reaction R00582.

Further reactions
  L-Serine => Pyruvate. L-Serine <=> Pyruvate + Ammonia (R00220, EC 4.3.1.19). Catalysed by threonine dehydratase: ilvA (JNG87_15950).
  L-Serine + L-Homocysteine => L-Cystathionine. L-Serine + L-Homocysteine <=> L-Cystathionine + H2O (R01290, EC 4.2.1.22). Catalysed by cystathionine beta-synthase: JNG87_19890.
  Glycine <=> L-2-Amino-3-oxobutanoic acid. Acetyl-CoA + Glycine <=> CoA + L-2-Amino-3-oxobutanoic acid (R00371, EC 2.3.1.29). Catalysed by glycine C-acetyltransferase: JNG87_06950.
  L-Threonine => 2-Oxobutanoate. L-Threonine <=> 2-Oxobutanoate + Ammonia (R00996, EC 4.3.1.19). Catalysed by threonine dehydratase: ilvA.
  L-Serine <=> D-Serine (R00589, EC 5.1.1.10). Catalysed by amino-acid racemase: JNG87_13170.
  L-Serine => L-Cysteine. L-Serine + Hydrogen sulfide <=> L-Cysteine + H2O (R00891, EC 4.2.1.22). Catalysed by cystathionine beta-synthase: JNG87_19890.

Modules complete in this genome
  Glycine cleavage system (M00621)
